Pentose phosphate pathway in Streptomyces eurocidicus

Class: Carbohydrate degradation. Proteins placed by automatic annotation (unreviewed entries).

Sub-pathway: D-glyceraldehyde 3-phosphate and beta-D-fructose 6-phosphate from D-ribose 5-phosphate and D-xylulose 5-phosphate (non-oxidative stage)
Step 2 of 3: transaldolase (EC 2.2.1.2). Genes: tal (AF335_15900, A0A2N8NW35), tal (AF335_16225, A0A2N8NWA3), tal (AF335_11825, A0A2N8NXQ1), tal (AF335_00140, A0A2N8P1I8)
  D-sedoheptulose 7-phosphate + D-glyceraldehyde 3-phosphate = D-erythrose 4-phosphate + beta-D-fructose 6-phosphate [RHEA:17053]

Sub-pathway: D-ribulose 5-phosphate from D-glucose 6-phosphate (oxidative stage)
Step 1 of 3: glucose-6-phosphate dehydrogenase (NADP(+)) (EC 1.1.1.49); glucose-6-phosphate dehydrogenase [NAD(P)(+)] (EC 1.1.1.363). Genes: zwf (AF335_00145, A0A2N8P1G4)
  D-glucose 6-phosphate + NADP(+) = 6-phospho-D-glucono-1,5-lactone + NADPH + H(+) [RHEA:15841]
Step 2 of 3: 6-phosphogluconolactonase (EC 3.1.1.31). Genes: pgl (AF335_00155, A0A2N8P1I4)
  6-phospho-D-glucono-1,5-lactone + H2O = 6-phospho-D-gluconate + H(+) [RHEA:12556]
Step 3 of 3: phosphogluconate dehydrogenase (NADP(+)-dependent, decarboxylating) (EC 1.1.1.44). Genes: AF335_07320 (A0A2N8P059)
  6-phospho-D-gluconate + NADP(+) = D-ribulose 5-phosphate + CO2 + NADPH [RHEA:10116]
